# ABC transporters - Mycobacterium sp. MCS
KEGG pathway mmc02010
Organism: Mycobacterium sp. MCS (Prokaryotes > Bacteria > Actinomycetota > Mycobacterium)
The steps and any description are KEGG's general ones. This genome's genes are matched to them by orthology.
Class: Environmental Information Processing > Membrane transport

Interactions and regulation (reference wiring, genes placed by orthology)
* Key: -> activation, -| inhibition, => induced expression, =| repressed expression, --- binding, -+- dissociation, ..> indirect effect, -/- lost interaction, ... state change.
* Sulfate/Thiosulfate is linked to the complex of Mmcs_3479 [cysA] + Mmcs_3480 [cysW] + Mmcs_3481 [cysU] (relation type not given)
* Orthophosphate is linked to the complex of Mmcs_4516 [pstB] + Mmcs_4517 [pstA] + Mmcs_4518 [pstC] + Mmcs_4519 [pstS] (relation type not given)
* Lipopolysaccharide is linked to the complex of Mmcs_4991 [wzt] + Mmcs_4993 [wzm] (relation type not given)
* Taurine is linked to the complex of Mmcs_0106 [tauB] + Mmcs_0104 [tauC] + Mmcs_0105 [tauA] (relation type not given)
* Alkanesulfonate is linked to the complex of Mmcs_2582 [ssuB]/Mmcs_2526 [ssuB] + Mmcs_2583 [ssuC]/Mmcs_2524 [ssuC] + Mmcs_2584 [ssuA]/Mmcs_2525 [ssuA] (relation type not given)
* Spermidine/Putrescine is linked to the complex of Mmcs_2567 [potA] + Mmcs_2565 [potB] + Mmcs_2564 [potC] + Mmcs_2566 [potD] (relation type not given)
* Fe3+ is linked to the complex of Mmcs_1980 [afuC] + Mmcs_1981 [afuB] + Mmcs_1982 [afuA] (relation type not given)
* Molybdate is linked to the complex of Mmcs_2797 [modC] + Mmcs_2798 [modB] + Mmcs_0045 [modA] (relation type not given)
* L-Cystine is linked to the complex of Mmcs_4943 [tcyC] + Mmcs_4942 [tcyA] (relation type not given)
* L-Glutamate is linked to the complex of Mmcs_2156 [gluA] + Mmcs_2153 [gluD] + Mmcs_2154 [gluC] + Mmcs_2155 [gluB] (relation type not given)
* Ciprofloxacin/Norfloxacin/Moxifloxacin is linked to the complex of Mmcs_2202 [fluoroquinolone transport system ATP-binding protein] + Mmcs_2203 [fluoroquinolone transport system permease protein] + Mmcs_2204 [fluoroquinolone transport system permease protein] (relation type not given)
* Maltose/Maltodextrin is linked to Mmcs_4354 [msmX] group (Mmcs_4354 [msmX], Mmcs_3980 [msmX], Mmcs_0886 [msmX], Mmcs_2417 [msmX], Mmcs_2558 [msmX]) (relation type not given)
* Betaine/Choline/L-Proline is linked to the complex of Mmcs_2493 [opuA]/Mmcs_4966 [opuA] + Mmcs_2494 [opuBD] group (Mmcs_2494 [opuBD], Mmcs_4964 [opuBD], Mmcs_2492 [opuBD], Mmcs_4965 [opuBD]) + Mmcs_2495 [opuC]/Mmcs_4967 [opuC] (relation type not given)
* Galactose oligosaccharide/Cyclomaltodextrin/Maltodextrin is linked to Mmcs_4354 [msmX] group (relation type not given)
* L-Valine/L-Leucine/L-Isoleucine is linked to the complex of Mmcs_3016 [livF] + Mmcs_3017 [livG] + Mmcs_3018 [livM] + Mmcs_3019 [livH] + Mmcs_3020 [livK]/Mmcs_2539 [livK] (relation type not given)
* Melibiose/Raffinose/Isomaltotriose is linked to Mmcs_4354 [msmX] group (relation type not given)
* Mannitol/D-Sorbitol is linked to the complex of Mmcs_4354 [msmX] group + Mmcs_4355 [smoG] + Mmcs_4356 [smoF] + Mmcs_4357 [smoE] (relation type not given)
* D-Methionine is linked to the complex of Mmcs_3500 [metN] + Mmcs_3501 [metI] + Mmcs_3503 [metQ] (relation type not given)
* Urea is linked to the complex of Mmcs_2287 [urtE] + Mmcs_2288 [urtD] + Mmcs_2289 [urtC] + Mmcs_2290 [urtB] + Mmcs_2291 [urtA] (relation type not given)
* Sucrose/Maltose/alpha,alpha-Trehalose is linked to Mmcs_4354 [msmX] group (relation type not given)
* alpha,alpha-Trehalose/Maltose is linked to the complex of Mmcs_3981 [thuG] + Mmcs_3982 [thuF] + Mmcs_3983 [thuE] (relation type not given)
* Glutathione is linked to the complex of Mmcs_3930 [gsiA] + Mmcs_3929 [gsiD] + Mmcs_3928 [gsiC] + Mmcs_3931 [gsiB] (relation type not given)
* Cellobiose is linked to Mmcs_4354 [msmX] group (relation type not given)
* alpha-1,5-L-Arabinobiose/alpha-1,5-L-Arabinotriose/alpha-1,5-L-Arabinotetraose is linked to Mmcs_4354 [msmX] group (relation type not given)
* Chitobiose is linked to Mmcs_4354 [msmX] group (relation type not given)
* Phospholipid is linked to the complex of Mmcs_0968 [mlaF] + Mmcs_4619 [mlaE] group (Mmcs_4619 [mlaE], Mmcs_3673 [mlaE], Mmcs_0273 [mlaE], Mmcs_1522 [mlaE], Mmcs_1650 [mlaE], Mmcs_0117 [mlaE], Mmcs_4618 [mlaE], Mmcs_0274 [mlaE], Mmcs_3672 [mlaE], Mmcs_1523 [mlaE], Mmcs_1651 [mlaE], Mmcs_0116 [mlaE]) + Mmcs_3670 [mlaD] group (Mmcs_3670 [mlaD], Mmcs_0118 [mlaD], Mmcs_1524 [mlaD], Mmcs_1527 [mlaD], Mmcs_1526 [mlaD], Mmcs_0121 [mlaD], Mmcs_4617 [mlaD], Mmcs_4616 [mlaD], Mmcs_4614 [mlaD], Mmcs_4612 [mlaD], Mmcs_4613 [mlaD], Mmcs_4615 [mlaD], Mmcs_1658 [mlaD], Mmcs_1655 [mlaD], Mmcs_0123 [mlaD], Mmcs_1525 [mlaD], Mmcs_0119 [mlaD], Mmcs_0276 [mlaD], Mmcs_0122 [mlaD], Mmcs_0120 [mlaD], Mmcs_1528 [mlaD], Mmcs_1529 [mlaD], Mmcs_1654 [mlaD], Mmcs_3669 [mlaD], Mmcs_4543 [mlaD], Mmcs_5138 [mlaD], Mmcs_0277 [mlaD], Mmcs_0275 [mlaD], Mmcs_0278 [mlaD], Mmcs_0279 [mlaD], Mmcs_0280 [mlaD], Mmcs_2533 [mlaD], Mmcs_1656 [mlaD], Mmcs_1657 [mlaD], Mmcs_1659 [mlaD], Mmcs_3666 [mlaD], Mmcs_3667 [mlaD], Mmcs_3668 [mlaD], Mmcs_3671 [mlaD]) (relation type not given)
* D-Glucose/D-Mannose is linked to Mmcs_4354 [msmX] group (relation type not given)
* AI-2/D-Ribose/D-Xylose is linked to the complex of Mmcs_2783 [rbsA] + Mmcs_2782 [rbsC] + Mmcs_2780 [rbsB]/Mmcs_2781 [rbsB] (relation type not given)
* Cobalt ion is linked to the complex of Mmcs_2065 [cbiQ] + Mmcs_2063 [cbiM] + Mmcs_2066 [cbiO] + Mmcs_2064 [cbiN] (relation type not given)
* Nickel is linked to the complex of Mmcs_2065 [cbiQ] + Mmcs_2063 [cbiM] + Mmcs_2066 [cbiO] (relation type not given)
* Biotin is linked to the complex of Mmcs_5279 [bioN] + Mmcs_5280 [bioM] + Mmcs_5281 [bioY] (relation type not given)
* Biotin is linked to the complex of Mmcs_3430 [ecfT]/Mmcs_5272 [ecfT] + Mmcs_5281 [bioY] (relation type not given)

Genes
* Mmcs_3482: Thiosulphate-binding protein [K23163]
* Mmcs_3481: Sulfate ABC transporter, permease protein CysT [K02046]
* Mmcs_3480: Sulfate ABC transporter, permease protein CysW [K02047]
* Mmcs_3479: Sulphate transport system permease protein 1 [K02045; EC 7.3.2.3]
* Mmcs_0105: Substrate-binding region of ABC-type glycine betaine transport system [K15551]
* Mmcs_0104: binding-protein-dependent transport systems inner membrane component [K15552]
* Mmcs_0106: ABC transporter related protein [K10831; EC 7.6.2.7]
* Mmcs_2584: ABC-type nitrate/sulfonate/bicarbonate transport systems periplasmic components-like protein [K15553]
* Mmcs_2525: ABC-type nitrate/sulfonate/bicarbonate transport systems periplasmic components-like protein [K15553]
* Mmcs_2583: binding-protein-dependent transport systems inner membrane component [K15554]
* Mmcs_2524: binding-protein-dependent transport systems inner membrane component [K15554]
* Mmcs_2582: ABC transporter related protein [K15555; EC 7.6.2.14]
* Mmcs_2526: ABC transporter related protein [K15555; EC 7.6.2.14]
* Mmcs_0045: molybdenum ABC transporter, periplasmic molybdate-binding protein [K02020]
* Mmcs_2798: NifC-like ABC-type porter [K02018]
* Mmcs_2797: ABC transporter related protein [K02017; EC 7.3.2.5]
* Mmcs_1982: extracellular solute-binding protein, family 1 [K02012]
* Mmcs_1981: binding-protein-dependent transport systems inner membrane component [K02011]
* Mmcs_1980: ABC transporter related protein [K02010; EC 7.2.2.7]
* Mmcs_2566: Twin-arginine translocation pathway signal [K11069]
* Mmcs_2564: binding-protein-dependent transport systems inner membrane component [K11070]
* Mmcs_2565: binding-protein-dependent transport systems inner membrane component [K11071]
* Mmcs_2567: spermidine/putrescine ABC transporter ATP-binding subunit [K11072; EC 7.6.2.11]
* Mmcs_2495: Substrate-binding region of ABC-type glycine betaine transport system [K05845]
* Mmcs_4967: Substrate-binding region of ABC-type glycine betaine transport system [K05845]
* Mmcs_2494: binding-protein-dependent transport systems inner membrane component [K05846]
* Mmcs_4964: binding-protein-dependent transport systems inner membrane component [K05846]
* Mmcs_2492: binding-protein-dependent transport systems inner membrane component [K05846]
* Mmcs_4965: binding-protein-dependent transport systems inner membrane component [K05846]
* Mmcs_2493: glycine betaine/L-proline transport ATP binding subunit [K05847; EC 7.6.2.9]
* Mmcs_4966: ABC transporter related protein [K05847; EC 7.6.2.9]
* Mmcs_4354: carbohydrate ABC transporter ATP-binding protein, CUT1 family [K10112; EC 7.5.2.-]
* Mmcs_3980: carbohydrate ABC transporter ATP-binding protein, CUT1 family [K10112; EC 7.5.2.-]
* Mmcs_0886: carbohydrate ABC transporter ATP-binding protein, CUT1 family [K10112; EC 7.5.2.-]
* Mmcs_2417: carbohydrate ABC transporter ATP-binding protein, CUT1 family [K10112; EC 7.5.2.-]
* Mmcs_2558: carbohydrate ABC transporter ATP-binding protein, CUT1 family [K10112; EC 7.5.2.-]
* Mmcs_4357: carbohydrate ABC transporter substrate-binding protein, CUT1 family [K10227]
* Mmcs_4356: carbohydrate ABC transporter membrane protein 1, CUT1 family [K10228]
* Mmcs_4355: carbohydrate ABC transporter membrane protein 2, CUT1 family [K10229]
* Mmcs_3983: carbohydrate ABC transporter substrate-binding protein, CUT1 family [K10236]
* Mmcs_3982: carbohydrate ABC transporter membrane protein 1, CUT1 family [K10237]
* Mmcs_3981: carbohydrate ABC transporter membrane protein 2, CUT1 family [K10238]
* Mmcs_3670: Mammalian cell entry [K02067]
* Mmcs_0118: Mammalian cell entry [K02067]
* Mmcs_1524: Mammalian cell entry [K02067]
* Mmcs_1527: Mammalian cell entry [K02067]
* Mmcs_1526: Mammalian cell entry [K02067]
* Mmcs_0121: Mammalian cell entry [K02067]
* Mmcs_4617: Mammalian cell entry [K02067]
* Mmcs_4616: Mammalian cell entry [K02067]
* Mmcs_4614: Mammalian cell entry [K02067]
* Mmcs_4612: Mammalian cell entry [K02067]
* Mmcs_4613: Mammalian cell entry [K02067]
* Mmcs_4615: Mammalian cell entry [K02067]
* Mmcs_1658: Mammalian cell entry [K02067]
* Mmcs_1655: Mammalian cell entry [K02067]
* Mmcs_0123: Mammalian cell entry [K02067]
* Mmcs_1525: Mammalian cell entry [K02067]
* Mmcs_0119: Mammalian cell entry [K02067]
* Mmcs_0276: Mammalian cell entry [K02067]
* Mmcs_0122: Mammalian cell entry [K02067]
* Mmcs_0120: Mammalian cell entry [K02067]
* Mmcs_1528: Mammalian cell entry [K02067]
* Mmcs_1529: Mammalian cell entry [K02067]
* Mmcs_1654: Mammalian cell entry [K02067]
* Mmcs_3669: Mammalian cell entry [K02067]
* Mmcs_4543: Mammalian cell entry [K02067]
* Mmcs_5138: Mammalian cell entry [K02067]
* Mmcs_0277: Mammalian cell entry [K02067]
* Mmcs_0275: Mammalian cell entry [K02067]
* Mmcs_0278: Mammalian cell entry [K02067]
* Mmcs_0279: Mammalian cell entry [K02067]
* Mmcs_0280: Mammalian cell entry [K02067]
* Mmcs_2533: Mammalian cell entry [K02067]
* Mmcs_1656: Mammalian cell entry [K02067]
* Mmcs_1657: Mammalian cell entry [K02067]
* Mmcs_1659: Mammalian cell entry [K02067]
* Mmcs_3666: Mammalian cell entry [K02067]
* Mmcs_3667: Mammalian cell entry [K02067]
* Mmcs_3668: Mammalian cell entry [K02067]
* Mmcs_3671: Mammalian cell entry [K02067]
* Mmcs_4619: protein of unknown function DUF140 [K02066]
* Mmcs_3673: protein of unknown function DUF140 [K02066]
* Mmcs_0273: protein of unknown function DUF140 [K02066]
* Mmcs_1522: protein of unknown function DUF140 [K02066]
* Mmcs_1650: protein of unknown function DUF140 [K02066]
* Mmcs_0117: protein of unknown function DUF140 [K02066]
* Mmcs_4618: protein of unknown function DUF140 [K02066]
* Mmcs_0274: protein of unknown function DUF140 [K02066]
* Mmcs_3672: protein of unknown function DUF140 [K02066]
* Mmcs_1523: protein of unknown function DUF140 [K02066]
* Mmcs_1651: putative ABC transport system permease protein [K02066]
* Mmcs_0116: protein of unknown function DUF140 [K02066]
* Mmcs_0968: ABC transporter related protein [K02065]
* Mmcs_2780: monosaccharide ABC transporter substrate-binding protein, CUT2 family [K10439]
* Mmcs_2781: monosaccharide ABC transporter substrate-binding protein, CUT2 family [K10439]
* Mmcs_2782: monosaccharide ABC transporter membrane protein, CUT2 family [K10440]
* Mmcs_2783: monosaccharide ABC transporter ATP-binding protein, CUT2 family [K10441; EC 7.5.2.7]
* Mmcs_4519: phosphate ABC transporter substrate-binding protein, PhoT family [K02040]
* Mmcs_4518: phosphate ABC transporter membrane protein 1, PhoT family [K02037]
* Mmcs_4517: phosphate ABC transporter membrane protein 2, PhoT family [K02038]
* Mmcs_4516: phosphate ABC transporter ATP-binding protein, PhoT family [K02036; EC 7.3.2.1]
* Mmcs_2155: amino acid ABC transporter substrate-binding protein, PAAT family [K10005]
* Mmcs_2154: amino acid ABC transporter membrane protein 1, PAAT family [K10006]
* Mmcs_2153: amino acid ABC transporter membrane protein 2, PAAT family [K10007]
* Mmcs_2156: amino acid ABC transporter ATP-binding protein, PAAT family [K10008; EC 7.4.2.1]
* Mmcs_4942: amino acid ABC transporter membrane protein, PAAT family / amino acid ABC transporter substrate-binding protein, PAAT family [K02424, K10009]
* Mmcs_4943: amino acid ABC transporter ATP-binding protein, PAAT family [K10010; EC 7.4.2.1]
* Mmcs_3020: amino acid/amide ABC transporter substrate-binding protein, HAAT family [K01999]
* Mmcs_2539: amino acid/amide ABC transporter substrate-binding protein, HAAT family [K01999]
* Mmcs_3019: amino acid/amide ABC transporter membrane protein 1, HAAT family [K01997]
* Mmcs_3018: amino acid/amide ABC transporter membrane protein 2, HAAT family [K01998]
* Mmcs_3017: amino acid/amide ABC transporter ATP-binding protein 1, HAAT family [K01995]
* Mmcs_3016: amino acid/amide ABC transporter ATP-binding protein 2, HAAT family [K01996]
* Mmcs_3503: NLPA lipoprotein [K02073]
* Mmcs_3501: binding-protein-dependent transport systems inner membrane component [K02072]
* Mmcs_3500: ABC transporter related protein [K02071]
* Mmcs_2291: urea-binding protein [K11959]
* Mmcs_2290: urea ABC transporter membrane protein [K11960]
* Mmcs_2289: urea ABC transporter membrane protein [K11961]
* Mmcs_2288: urea ABC transporter ATP-binding protein [K11962]
* Mmcs_2287: urea ABC transporter ATP-binding protein [K11963]
* Mmcs_3931: extracellular solute-binding protein, family 5 [K13889]
* Mmcs_3928: binding-protein-dependent transport systems inner membrane component [K13890]
* Mmcs_3929: binding-protein-dependent transport systems inner membrane component [K13891]
* Mmcs_3930: Oligopeptide/dipeptide ABC transporter, ATP-binding protein-like protein [K13892]
* Mmcs_2064: putative membrane protein [K02009]
* Mmcs_2063: cobalamin (vitamin B12) biosynthesis CbiM protein [K02007]
* Mmcs_2065: Cobalt ABC transporter CbiQ, permease subunit [K02008]
* Mmcs_2066: ABC transporter related protein [K02006]
* Mmcs_5281: BioY protein [K03523]
* Mmcs_5279: cobalt transport protein [K16783]
* Mmcs_5280: ABC transporter related protein [K16784; EC 7.6.2.-]
* Mmcs_3430: cobalt transport protein [K16785]
* Mmcs_5272: cobalt transport protein [K16785]
* Mmcs_4993: ABC-2 type transporter [K09690]
* Mmcs_4991: ABC transporter related protein [K09691; EC 7.5.2.14]
* Mmcs_2204: putative antibiotic-transport integral membrane leucine and alanine and valine rich protein ABC transporter [K16905]
* Mmcs_2203: putative antibiotic-transport integral membrane leucine and valine rich protein ABC transporter [K16906]
* Mmcs_2202: ABC transporter related protein [K16907; EC 7.6.2.-]
* Mmcs_1612: cell division protein FtsX [K09811]
* Mmcs_1611: cell division ATP-binding protein FtsE [K09812]
* Mmcs_3940: ABC transporter related protein [K18887]
* Mmcs_3039: ABC transporter related protein [K16012]
* Mmcs_3038: ABC transporter related protein [K16013]
* Mmcs_2854: ABC transporter-like protein [K02471]
* Mmcs_2853: ABC transporter related protein [K02471]
